Organism: Eutrema salsugineum
Source: PlantRegMap
Method: promoter motif matches that lie in conserved elements or pass the FunTFBS conservation filter

Targets with a functional binding site (FunTFBS) (7):
Thhalv10028470m.g, Thhalv10014304m.g, Thhalv10023146m.g, Thhalv10004373m.g, Thhalv10011893m.g, Thhalv10024370m.g, Thhalv10006611m.g

Targets with a motif in a conserved element (67):
Thhalv10007876m.g, Thhalv10010241m.g, Thhalv10012948m.g, Thhalv10007358m.g, Thhalv10002469m.g, Thhalv10003444m.g, Thhalv10015111m.g, Thhalv10005785m.g, Thhalv10008259m.g, Thhalv10019836m.g, Thhalv10009348m.g, Thhalv10007232m.g, Thhalv10025871m.g, Thhalv10013445m.g, Thhalv10010040m.g, Thhalv10007576m.g, Thhalv10016853m.g, Thhalv10024582m.g, Thhalv10021109m.g, Thhalv10007872m.g, Thhalv10029183m.g, Thhalv10007810m.g, Thhalv10006265m.g, Thhalv10005388m.g, Thhalv10019032m.g,
Thhalv10027425m.g, Thhalv10013278m.g, Thhalv10002991m.g, Thhalv10010794m.g, Thhalv10021666m.g, Thhalv10000252m.g, Thhalv10021373m.g, Thhalv10019426m.g, Thhalv10010688m.g, Thhalv10018841m.g, Thhalv10010007m.g, Thhalv10018277m.g, Thhalv10018399m.g, Thhalv10005793m.g, Thhalv10003725m.g, Thhalv10001526m.g, Thhalv10003894m.g, Thhalv10020841m.g, Thhalv10013199m.g, Thhalv10027262m.g, Thhalv10006997m.g, Thhalv10013483m.g, Thhalv10028438m.g, Thhalv10004341m.g, Thhalv10007288m.g,
Thhalv10006880m.g, Thhalv10028650m.g, Thhalv10018544m.g, Thhalv10000197m.g, Thhalv10024230m.g, Thhalv10003726m.g, Thhalv10026034m.g, Thhalv10001690m.g, Thhalv10022692m.g, Thhalv10001279m.g, Thhalv10010587m.g, Thhalv10026231m.g, Thhalv10026492m.g, Thhalv10016414m.g, Thhalv10009719m.g, Thhalv10013525m.g, Thhalv10025712m.g

Regulon: Thhalv10021963m.g targets
